Chromatin organisation > DNA methylation
Triticum dicoccoides, MapMan bin assignment (PLAZA 5.0)

Identifier: 12.5
Parent bin: Chromatin organisation
Child terms with annotated genes: Chromatin organisation > DNA methylation > RNA-directed DNA methylation (RdDM) pathway (115); Chromatin organisation > DNA methylation > RNA-independent DNA methylation (31); Chromatin organisation > DNA methylation > ROS1-mediated DNA demethylation (17); Chromatin organisation > DNA methylation > cytosine methylation reader activities (14)

Chromatin organisation > DNA methylation > RNA-directed DNA methylation (RdDM) pathway (115):
- LOC119267789 (factor of DNA methylation 1-like)
- LOC119268043 (protein MICRORCHIDIA 6-like)
- LOC119268414 (factor of DNA methylation 1-like)
- LOC119269346 (histone-lysine N-methyltransferase, H3 lysine-9 specific SUVH1-like)
- LOC119272109 (protein DEFECTIVE IN MERISTEM SILENCING 3-like)
- LOC119275612 (protein DEFECTIVE IN MERISTEM SILENCING 3-like)
- LOC119275670 (factor of DNA methylation 1-like)
- LOC119276073 (protein MICRORCHIDIA 6-like)
- LOC119277343 (histone-lysine N-methyltransferase, H3 lysine-9 specific SUVH1-like)
- LOC119279983 (DNA (cytosine-5)-methyltransferase DRM2-like)
- LOC119281764 (protein SUPPRESSOR OF GENE SILENCING 3 homolog)
- LOC119284650 (histone-lysine N-methyltransferase, H3 lysine-9 specific SUVH1-like)
- LOC119284655 (histone-lysine N-methyltransferase, H3 lysine-9 specific SUVH1-like)
- LOC119285524 (probable RNA-dependent RNA polymerase 2)
- LOC119286046 (protein RNA-directed DNA methylation 3-like)
- LOC119286168 (RNA-directed DNA methylation 4-like)
- LOC119286304 (factor of DNA methylation 1-like)
- LOC119289024 (histone-lysine N-methyltransferase, H3 lysine-9 specific SUVH1-like)
- LOC119290033 (protein SUPPRESSOR OF GENE SILENCING 3 homolog)
- LOC119291505 (histone-lysine N-methyltransferase, H3 lysine-9 specific SUVH1-like)
- LOC119295461 (protein argonaute 4B-like)
- LOC119295468 (factor of DNA methylation 1-like)
- LOC119295647 (RNA-directed DNA methylation 4-like)
- LOC119300785 (protein SUPPRESSOR OF GENE SILENCING 3 homolog)
- LOC119301339 (protein SAWADEE HOMEODOMAIN HOMOLOG 2-like)
- LOC119301855 (DNA (cytosine-5)-methyltransferase DRM2-like)
- LOC119302581 (zinc finger CCCH domain-containing protein 19-like)
- LOC119307633 (factor of DNA methylation 1-like)
- LOC119310145 (DNA (cytosine-5)-methyltransferase DRM2-like)
- LOC119311258 (zinc finger CCCH domain-containing protein 19-like)
- LOC119314840 (protein SAWADEE HOMEODOMAIN HOMOLOG 2-like)
- LOC119318134 (DNA (cytosine-5)-methyltransferase DRM2-like)
- LOC119318206 (histone-lysine N-methyltransferase family member SUVH9-like)
- LOC119322908 (DNA (cytosine-5)-methyltransferase DRM2-like)
- LOC119326243 (DNA (cytosine-5)-methyltransferase DRM2-like)
- LOC119326409 (factor of DNA methylation 1-like)
- LOC119327560 (protein argonaute 4A-like)
- LOC119328021 (factor of DNA methylation 1-like)
- LOC119330203 (protein MICRORCHIDIA 2-like)
- LOC119330414 (protein SUPPRESSOR OF GENE SILENCING 3 homolog)
- LOC119331927 (protein argonaute 4B-like)
- LOC119333979 (ribonuclease 3-like protein 2)
- LOC119334735 (protein SAWADEE HOMEODOMAIN HOMOLOG 2-like)
- LOC119336654 (protein SAWADEE HOMEODOMAIN HOMOLOG 2-like)
- LOC119337698 (factor of DNA methylation 1-like)
- LOC119337957 (factor of DNA methylation 1-like)
- LOC119340160 (factor of DNA methylation 1-like)
- LOC119348763 (histone-lysine N-methyltransferase, H3 lysine-9 specific SUVH1-like)
- LOC119349242 (histone-lysine N-methyltransferase, H3 lysine-9 specific SUVH1-like)
- LOC119349886 (protein argonaute 4B-like)
- LOC119353559 (protein CHROMATIN REMODELING 35-like)
- LOC119354419 (histone-lysine N-methyltransferase family member SUVH2-like)
- LOC119354482 (factor of DNA methylation 1-like)
- LOC119355419 (probable RNA-dependent RNA polymerase 2)
- LOC119356187 (protein argonaute 2-like)
- LOC119362721 (protein CHROMATIN REMODELING 35-like)
- LOC119365344 (protein argonaute 2-like)
- LOC119367806 (factor of DNA methylation 1-like)
- TRIDC1AG004910
- TRIDC1AG024530
- TRIDC1AG027190
- TRIDC1AG056660
- TRIDC1BG006200
- TRIDC1BG029640
- TRIDC1BG033780
- TRIDC1BG054700
- TRIDC2AG010230
- TRIDC2AG023210
- TRIDC2AG039340
- TRIDC2AG046470
- TRIDC2BG012160
- TRIDC2BG027390
- TRIDC2BG034850
- TRIDC2BG042370
- TRIDC3AG005330
- TRIDC3AG026180
- TRIDC3AG033170
- TRIDC3AG047470
- TRIDC3AG065120
- TRIDC3AG065140
- TRIDC3BG029860
- TRIDC3BG037580
- TRIDC3BG053670
- TRIDC3BG061670
- TRIDC3BG073800
- TRIDC4AG002980
- TRIDC4AG013760
- TRIDC4AG059110
- TRIDC4BG032410
- TRIDC4BG036630
- TRIDC4BG048380
- TRIDC4BG063290
- TRIDC4BG063360
- TRIDC4BG064000
- TRIDC5AG023680
- TRIDC5AG049950
- TRIDC5AG078000
- TRIDC5AG078470
- TRIDC5BG020070
- TRIDC5BG024850
- TRIDC5BG028560
- TRIDC5BG032020
- TRIDC5BG053880
- TRIDC6AG016560
- TRIDC6AG023110
- TRIDC6AG061630
- TRIDC6BG022180
- TRIDC6BG068490
- TRIDC7AG030300
- TRIDC7AG055570
- TRIDC7AG068550
- TRIDC7AG072330
- TRIDC7BG021120
- TRIDC7BG041030
- TRIDC7BG068370

Chromatin organisation > DNA methylation > RNA-independent DNA methylation (31):
LOC119268630 LOC119276501 LOC119287026 LOC119290777 LOC119294692 LOC119294872 LOC119301212 LOC119315080 LOC119318456 LOC119318647 LOC119319258 LOC119324139 LOC119328583 LOC119341763 LOC119353801 LOC119355174 LOC119362987 LOC119364303 LOC119366567 TRIDC2AG080820 TRIDC2BG056140 TRIDC4AG009670 TRIDC4AG061530 TRIDC4AG070470 TRIDC4BG041110
TRIDC5AG045140 TRIDC5AG063600 TRIDC5BG048660 TRIDC5BG068170 TRIDC6BG002370 TRIDC6BG071080

Chromatin organisation > DNA methylation > ROS1-mediated DNA demethylation (17):
LOC119268332 LOC119276225 LOC119281383 LOC119301148 LOC119308682 LOC119316340 LOC119345982 LOC119349130 LOC119355189 LOC119356337 LOC119357316 LOC119362585 LOC119364315 LOC119366627 TRIDC3AG000980 TRIDC3BG003810 TRIDC6BG027390

Chromatin organisation > DNA methylation > cytosine methylation reader activities (14):
TRIDC1AG037850, TRIDC7BG021990, LOC119278786, LOC119343125, LOC119310898, LOC119331964, TRIDC1BG043260, TRIDC5AG041160, LOC119298890, TRIDC7AG032360, TRIDC7BG050800, LOC119307175, TRIDC7BG022020, TRIDC5BG058360
